Lysophosphatidic Acid LPA4 Signalling (SMP0108149, PW109190)

Organism: Mus musculus
Category: Protein Pathway / Immunological; Gene Regulatory; Cytokine Signaling; Cytoskeletal Signaling; Kinase Signaling; Cellular Response

Summary:
Lysophosphatidic acid (LPA) is a water-soluble phospholipid derivative and a potent signalling molecule that binds to six known lysophosphatidic acid receptors (LPARs), named LPA1-LPA6. All six receptors belong to the G protein-coupled receptor (GPCR) superfamily which initiates intracellular signalling cascades via four G protein classes differentiated by their α subunit type: Gαs, Gαi/o, Gαq/11, Gα12/13. GPCRs mediate a wide range of biological processes, including cell survival, proliferation, migration, and differentiation, vascular regulation, and cytokine release. Due to LPA's physiological importance, abnormal LPA signalling likely contributes to the pathophysiology of many diseases. LPA biosynthesis proceeds through two major pathways: (1) the conversion of lysophospholipids (e.g. LPC, LPE, LPS) into LPA via autotaxin (ATX/Enpp2) and (2) the conversion of phosphatidic acid (PA) into LPA via phospholipase A1 or A2 (PLA1/PLA2). The binding of LPA to an LPAR allosterically activates the heterotrimeric G protein by exchanging GDP for GTP at the G protein's alpha subunit. This results in the dissociation of a Gα-GTP monomer and a Gβγ dimer from the receptor which allows both complexes to begin signalling cascades via downstream effectors. LPA1 signalling has been implicated in important processes such as cell survival, proliferation, adhesion, migration, immune function, and myelination. This receptor can couple with the G proteins Gαi/o, Gαq/11, and Gα12/13. The Gαi/o subunit inhibits the enzyme adenylyl cyclase (AC) which catalyzes the production of the important secondary messenger 3',5'-cyclic AMP (cAMP) from adenosine triphosphate (ATP). Other downstream effectors of Gαi/o include the MAPK/ERK pathway, the PI3K/Akt pathway, and P13K/Rac signalling. The Gαq/11 subunit activates phospholipase C (PLC) which cleaves the membrane lipid phosphatidylinositol 4,5-bisphosphate (PIP2) into the secondary messengers inositol 1,4,5-trisphosphate (IP3) and diacylglycerol (DAG). IP3 diffuses through the cytoplasm to the ER and binds to the inositol 1,4,5-trisphosphate (Ins3P) receptor, releasing calcium from the endoplasmic reticulum into the cytoplasm. Both calcium and DAG activate the kinase activity of protein kinase C beta (PKC). Among many other functions, PKC activates NF-κB. This leads to increased antigen presentation and increased expression of pro-inflammatory cytokines, cell adhesion molecules, and chemotactic factors. The Gα12/13 subunit regulates cell motility and cytoskeletal remodelling by activating the Rho/ROCK and Rho/SRF pathways.

Steps:
1. Transport: Calcium [Endoplasmic Reticulum] => Calcium [Cytoplasm]; transporter: Inositol 1,4,5-trisphosphate receptor type 1 (Itpr1)
2. Adenosine triphosphate => cAMP + Pyrophosphate; catalyst: Adenylate cyclase type 1 (Adcy1); EC 4.6.1.1; in Cytoplasm
3. Gα_Guanosine diphosphate_Gβγ (Mus musculus)_Lysophosphatidic acid receptor 4 (Mus musculus) (Lpar4, Gng2, Gnb1) => Guanosine triphosphate_Gα + Gβγ (Gng2, Gnb1) + Lysophosphatidic acid_Lysophosphatidic acid receptor 4 (Mus musculus) (Lpar4); in Cell Membrane
4. Water + phosphatidylinositol 4,5-bisphosphate => 1,2-diacyl-sn-glycerol + Inositol 1,4,5-trisphosphate; catalyst: 1-phosphatidylinositol 4,5-bisphosphate phosphodiesterase beta-1 (Plcb1); in Cell Membrane

Regulation:
[Guanosine triphosphate:Gαi/o] inhibits (-) Adenylyl cyclase
Ras activates (+) RAF
[Guanosine triphosphate:Gαi/o] activates (+) PI3K
[Guanosine triphosphate:Gαi/o] activates (+) Ras
MEK activates (+) MAPK
RAF activates (+) MEK
[Guanosine triphosphate:Gα12/13] activates (+) Rho
PI3K activates (+) Rac
[Guanosine triphosphate:Gαq/11] activates (+) PLC
Calcium activates (+) PKC
1,2-Diacyl-sn-glycerol activates (+) PKC
PKC activates (+) NF-κB
PI3K activates (+) RAC-alpha serine/threonine-protein kinase
Rho-associated protein kinase 1 (Rock1) activates (+) NF-κB
Rho activates (+) Rho-associated protein kinase 1 (Rock1)
Rho activates (+) Serum response factor (Srf)
RAC-alpha serine/threonine-protein kinase activates (+) NF-κB
Lysophosphatidic acid activates (+) [Gα:Guanosine diphosphate:Gβγ:Lysophosphatidic acid receptor 4]
Gαs activates (+) Adenylyl cyclase
Inositol 1,4,5-trisphosphate activates (+) Inositol 1,4,5-trisphosphate receptor type 1 (Itpr1)

Linked pathways:
Phospholipid Biosynthesis (SMP0000025) via Lysophosphatidic acid

Proteins:
Ras; RAF; MEK; MAPK; Inositol 1,4,5-trisphosphate receptor type 1 (Itpr1, Q99LG5); 1-phosphatidylinositol 4,5-bisphosphate phosphodiesterase beta-1 (Plcb1, Q9Z2T5); Guanine nucleotide-binding protein G(I)/G(S)/G(O) subunit gamma-2 (Gng2, Q3TYE8); Adenylate cyclase type 1 (Adcy1, Q5SS89); Serum response factor (Srf, Q9JM73); Guanine nucleotide-binding protein G(I)/G(S)/G(T) subunit beta-1 (Gnb1, P62874); Striated muscle-specific serine/threonine-protein kinase (Speg, Q62407); Rho-associated protein kinase 1 (Rock1, Q8C7H0); Guanine nucleotide-binding protein G(s) subunit alpha isoforms XLas (Gnas, Q9Z1N8); Lysophosphatidic acid receptor 4 (Lpar4, Q8VE54); PI3K; NF-κB; Rac; Rho; PLC; PKC; Gα; Gαi/o; Gαq/11; Gα12/13; Adenylyl cyclase

Metabolites:
1,2-diacyl-sn-glycerol; Adenosine triphosphate; Calcium; Guanosine diphosphate; Guanosine triphosphate; Inositol 1,4,5-trisphosphate; Lysophosphatidic acid; Pyrophosphate; Water; cAMP; phosphatidylinositol 4,5-bisphosphate

References:
PMID 19468303, PMID 9662407, PMID 7816821, PMID 11471062, PMID 15489334, PMID 11913780, PMID 21183079, PMID 10191100